Pyrimidine degradation in Veillonella parvula DSM 2008

Genome GCF_000024945.1 (Negativicutes); 6 of 7 orthologous groups present.

- PncA, Ureidoacrylate amidohydrolase (COG1335; EC 3.5.1.110): VPAR_RS00565 (WP_012863714.1, 173 aa), VPAR_RS08810 (WP_012864927.1, 179 aa)
- RidA, Enamine deaminase RidA (COG0251; EC 3.5.99.10): VPAR_RS02075 (WP_012863972.1, 123 aa)
- NfnB, Malonic semialdehyde reductase (COG0778; EC 1.1.1.298): VPAR_RS01600 (WP_012863893.1, 235 aa), VPAR_RS08425 (WP_004698259.1, 271 aa), VPAR_RS09090 (WP_012864978.1, 196 aa), VPAR_RS09375 (WP_012865032.1, 173 aa)
- YdfG, 3-hydroxy acid dehydrogenase (COG4221; 1.1.1.298;EC 1.1.1.381): VPAR_RS00410 (WP_012863687.1, 252 aa)
- RutF, NADH-flavin reductase (COG1853; EC 1.5.1.42): VPAR_RS09160 (WP_012864990.1, 178 aa)
- UraA, Xanthine/uracil permease (COG2233): VPAR_RS01730 (WP_012863915.1, 427 aa), VPAR_RS06375 (WP_004696527.1, 461 aa), VPAR_RS06495 (WP_012864632.1, 442 aa)
Not found in this genome: SsuD (COG2141)
